One subsystem of AGORA2 Bacteroides cellulosilyticus ERR2230100, a genome-scale metabolic model of Bacteroides cellulosilyticus ERR2230100, version 2.01: 20 reactions and 48 genes.

1. Alpha-Amylase, Extracellular (Glygn2 -> Glygn4), periplasmatic
   glycogen, structure 2 (glycogenin-1,6-{7[1,4-Glc], 4[1,4-Glc]}) + 8 Water => 8 D-glucose + glycogen, structure 4 (glycogenin-1,6-{2[1,4-Glc], [1,4-Glc]})  (periplasm)

2. Oligo-1, 6-Glucosidase (Glygn4 -> Glygn5), Extracellular, periplasmatic
   glycogen, structure 4 (glycogenin-1,6-{2[1,4-Glc], [1,4-Glc]}) + Water => D-glucose + glycogen, structure 5 (glycogenin-2[1,4-Glc])  (periplasm)

3. Glucoamylase, Extracellular (Glygn5 -> Malt), periplasmatic
   glycogen, structure 5 (glycogenin-2[1,4-Glc]) + Water => Tyr-194 of apo-glycogenin protein (primer for glycogen synthesis) + Maltose  (periplasm)

4. Amylopectin hydrolysis, periplasmatic
   Amylopectin, 900 repeat units + 299 Water => 300 maltotriose  (periplasm)

5. amylose hydrolysis by alpha-1,4-amylase, periplasmatic
   amylose (n=300 repeat units, alpha-1,4-glc) + 199 Water => 100 D-glucose + 100 Maltose  (periplasm)

6. 1,4-beta-D-Glucan glucohydrolase, EC 3.2.1.21
   cellobiose + Water => 2 D-glucose  (cytosol)
   Genes: ERR2230100.contigs.RAST.CDS.4968 or ERR2230100.contigs.RAST.CDS.3722 or ERR2230100.contigs.RAST.CDS.2148 or ERR2230100.contigs.RAST.CDS.5086 or ERR2230100.contigs.RAST.CDS.4711 or ERR2230100.contigs.RAST.CDS.1141 or ERR2230100.contigs.RAST.CDS.2222 or ERR2230100.contigs.RAST.CDS.4352 or ERR2230100.contigs.RAST.CDS.1111 or ERR2230100.contigs.RAST.CDS.3675 or ERR2230100.contigs.RAST.CDS.1593 or ERR2230100.contigs.RAST.CDS.5098 or ERR2230100.contigs.RAST.CDS.2798 or ERR2230100.contigs.RAST.CDS.4829 or ERR2230100.contigs.RAST.CDS.4039 or ERR2230100.contigs.RAST.CDS.4941 or ERR2230100.contigs.RAST.CDS.3379 or ERR2230100.contigs.RAST.CDS.5095 or ERR2230100.contigs.RAST.CDS.3668 or ERR2230100.contigs.RAST.CDS.3975 or ERR2230100.contigs.RAST.CDS.1106 or ERR2230100.contigs.RAST.CDS.5268 or ERR2230100.contigs.RAST.CDS.3085 or ERR2230100.contigs.RAST.CDS.1107 or ERR2230100.contigs.RAST.CDS.5088

7. beta-glucosidase (methyl-alpha-D-glucoside), EC 3.2.1.21
   Water + alpha-Methyl-D-glucoside <=> D-glucose + methanol  (cytosol)
   Genes: ERR2230100.contigs.RAST.CDS.4352 or ERR2230100.contigs.RAST.CDS.1141 or ERR2230100.contigs.RAST.CDS.4711 or ERR2230100.contigs.RAST.CDS.2222 or ERR2230100.contigs.RAST.CDS.5086 or ERR2230100.contigs.RAST.CDS.2148 or ERR2230100.contigs.RAST.CDS.3722 or ERR2230100.contigs.RAST.CDS.4968 or ERR2230100.contigs.RAST.CDS.5088 or ERR2230100.contigs.RAST.CDS.1107 or ERR2230100.contigs.RAST.CDS.3085 or ERR2230100.contigs.RAST.CDS.5268 or ERR2230100.contigs.RAST.CDS.1106 or ERR2230100.contigs.RAST.CDS.5095 or ERR2230100.contigs.RAST.CDS.3975 or ERR2230100.contigs.RAST.CDS.3379 or ERR2230100.contigs.RAST.CDS.3668 or ERR2230100.contigs.RAST.CDS.4941 or ERR2230100.contigs.RAST.CDS.4829 or ERR2230100.contigs.RAST.CDS.4039 or ERR2230100.contigs.RAST.CDS.2798 or ERR2230100.contigs.RAST.CDS.5098 or ERR2230100.contigs.RAST.CDS.1593 or ERR2230100.contigs.RAST.CDS.3675 or ERR2230100.contigs.RAST.CDS.1111

8. beta-glucosidase, EC 3.2.1.21
   Water + beta-Methylglucoside <=> D-glucose + methanol  (cytosol)
   Genes: ERR2230100.contigs.RAST.CDS.2148 or ERR2230100.contigs.RAST.CDS.5086 or ERR2230100.contigs.RAST.CDS.1141 or ERR2230100.contigs.RAST.CDS.4711 or ERR2230100.contigs.RAST.CDS.2222 or ERR2230100.contigs.RAST.CDS.4352 or ERR2230100.contigs.RAST.CDS.4968 or ERR2230100.contigs.RAST.CDS.3722 or ERR2230100.contigs.RAST.CDS.4941 or ERR2230100.contigs.RAST.CDS.5095 or ERR2230100.contigs.RAST.CDS.3975 or ERR2230100.contigs.RAST.CDS.3379 or ERR2230100.contigs.RAST.CDS.3668 or ERR2230100.contigs.RAST.CDS.1106 or ERR2230100.contigs.RAST.CDS.5268 or ERR2230100.contigs.RAST.CDS.3085 or ERR2230100.contigs.RAST.CDS.1107 or ERR2230100.contigs.RAST.CDS.5088 or ERR2230100.contigs.RAST.CDS.1111 or ERR2230100.contigs.RAST.CDS.3675 or ERR2230100.contigs.RAST.CDS.1593 or ERR2230100.contigs.RAST.CDS.5098 or ERR2230100.contigs.RAST.CDS.4039 or ERR2230100.contigs.RAST.CDS.4829 or ERR2230100.contigs.RAST.CDS.2798

9. Maltose phosphorylase, EC 2.4.1.8
   Maltose + hydrogenphosphate <=> beta D-Glucose 1-phosphate + D-glucose  (cytosol)
   Genes: ERR2230100.contigs.RAST.CDS.1286 and ERR2230100.contigs.RAST.CDS.1286

10. alpha,alpha-Trehalose:orthophosphate beta-D-glucosyltransferase, EC 2.4.1.64
   hydrogenphosphate + Trehalose <=> beta D-Glucose 1-phosphate + D-glucose  (cytosol)
   Genes: ERR2230100.contigs.RAST.CDS.1286 and ERR2230100.contigs.RAST.CDS.1286

11. beta-fructofuranosidase, EC 3.2.1.26
   Water + Sucrose 6-phosphate => D-Fructose + D-Glucose 6-phosphate  (cytosol)
   Genes: ERR2230100.contigs.RAST.CDS.1244 or ERR2230100.contigs.RAST.CDS.1402 or ERR2230100.contigs.RAST.CDS.2800

12. glycogen phosphorylase
   Glycogen + hydrogenphosphate => D-Glucose 1-phosphate  (cytosol)
   Genes: ERR2230100.contigs.RAST.CDS.5309

13. Maltodextrin Glucosidase (Maltotriose), EC 3.2.1.20
   Water + maltotriose => D-glucose + Maltose  (cytosol)

14. Amylomaltase (maltotriose), EC 2.4.1.25
   Maltose + maltotriose => D-glucose + Maltotetraose  (cytosol)
   Genes: ERR2230100.contigs.RAST.CDS.2942

15. Amylomaltase (maltotetraose), EC 2.4.1.25
   Maltose + Maltotetraose => D-glucose + maltopentaose  (cytosol)
   Genes: ERR2230100.contigs.RAST.CDS.2942

16. Amylomaltase (maltopentaose), EC 2.4.1.25
   Maltose + maltopentaose => D-glucose + Maltohexaose  (cytosol)
   Genes: ERR2230100.contigs.RAST.CDS.2942

17. Amylomaltase (maltohexaose), EC 2.4.1.25
   Maltose + Maltohexaose => D-glucose + maltoheptaose  (cytosol)
   Genes: ERR2230100.contigs.RAST.CDS.2942

18. Alpha-Glucosidase, EC 3.2.1.20
   Water + Maltose => 2 D-glucose  (cytosol)
   Genes: (ERR2230100.contigs.RAST.CDS.3249 or ERR2230100.contigs.RAST.CDS.1558 or ERR2230100.contigs.RAST.CDS.2689 or ERR2230100.contigs.RAST.CDS.4350 or ERR2230100.contigs.RAST.CDS.2386 or ERR2230100.contigs.RAST.CDS.843 or ERR2230100.contigs.RAST.CDS.2731 or ERR2230100.contigs.RAST.CDS.1949 or ERR2230100.contigs.RAST.CDS.1958) or (ERR2230100.contigs.RAST.CDS.2075 or ERR2230100.contigs.RAST.CDS.2070 or ERR2230100.contigs.RAST.CDS.2781 or ERR2230100.contigs.RAST.CDS.1573 or ERR2230100.contigs.RAST.CDS.844)

19. maltose O-acetyltransferase, EC 2.3.1.79
   Acetyl-CoA + Maltose <=> Acetyl-maltose + Coenzyme A  (cytosol)
   Genes: ERR2230100.contigs.RAST.CDS.1913 or ERR2230100.contigs.RAST.CDS.4429 or ERR2230100.contigs.RAST.CDS.3592

20. pullulane hydrolysis by alpha-1,6 pullulanase and alpha-amylase, periplasmatic
   399 Water + pullulan (n=1200 repeat units, alpha-1,4 and alph-1,6 bounds) => 400 maltotriose  (periplasm)

Subsystem: Starch and sucrose metabolism